S-adenosyl-L-methionine biosynthesis in Halomicronema hongdechloris C2206

Class: Amino-acid biosynthesis. Proteins placed by automatic annotation (unreviewed entries).

Sub-pathway: S-adenosyl-L-methionine from L-methionine
Step 1 of 1: methionine adenosyltransferase (EC 2.5.1.6). Genes: metK_1 (XM38_006120, A0A1Z3HHE3), metK_2 (XM38_033960, A0A1Z3HQ50)
  L-methionine + ATP + H2O = S-adenosyl-L-methionine + phosphate + diphosphate [RHEA:21080]
